Lipid metabolism > lipid degradation > phospholipase activities > phospholipase A1 activities > phospholipase A1 (PA-PLA1)
Zea mays, MapMan bin assignment (PLAZA 5.0)

Identifier: 5.7.2.1.2
Parent bin: Lipid metabolism > lipid degradation > phospholipase activities > phospholipase A1 activities

Genes assigned to this bin (2):
- LOC100381486 (uncharacterized LOC100381486)
- LOC100216911 (uncharacterized LOC100216911)
